Plant polysaccharide degradation in Bacteroides caccae ERR1022396
Subsystem of AGORA2 Bacteroides caccae ERR1022396, a genome-scale metabolic model of Bacteroides caccae ERR1022396, version 2.01. It holds 13 reactions and 6 genes.

1. arabinotriose arabinosidase, periplasmatic (ARABASE3epp)
   Arabinotriose + 2 Water => 3 L-arabinose  (periplasm)

2. Arabinogalactan degradation by beta-galactosidase, endo-arabinofuranosidase and beta-glucuronidase, extracellular/periplasmatic,... <Preview truncated at 128 characters> (ARABINOGALASEepp)
   Larch arabinogalactan + 659 Water => 92 L-arabinose + 552 D-Galactose + 15 D-glucuronate + 15 proton  (periplasm)

3. Homogalacturonan degradation (citrus HG, 100 residues), periplasmatic (HOMOGALASEepp)
   100 Water + Homogalacturonan, 100 galacturonate residues. Assumed to be methylated/ acetylated in every 5th residue. Citrus HG consists of 7... <Preview truncated at 128 characters> => 20 Acetate + 100 D-Galacturonate + 20 methanol  (periplasm)

4. Inulin degradation, extracellular, periplasmatic (INULINASEepp)
   25 Water + Chicory inulin => 25 D-Fructose + Kestopentaose (4 fru, 1 glc inulin-type fructo-oligosaccharide)  (periplasm)

5. Pectic galactan (potato) diffusion periplasmatic (PECTICGALtex)
   Pectic galactan (potato), gal: arab-L: rmn: galur = 78: 9: 4: 9 (www.megazyme.com). Assumed to consist of 100 sugars per macromo... <Preview truncated at 128 characters> [extracellular space] <=> Pectic galactan (potato), gal: arab-L: rmn: galur = 78: 9: 4: 9 (www.megazyme.com). Assumed to consist of 100 sugars per macromo... <Preview truncated at 128 characters> [periplasm]

6. Pectic galactan (potato) degradation, extracellular, periplasmatic (PECTICGALASEepp)
   99 Water + Pectic galactan (potato), gal: arab-L: rmn: galur = 78: 9: 4: 9 (www.megazyme.com). Assumed to consist of 100 sugars per macromo... <Preview truncated at 128 characters> => 2 Acetate + 9 L-arabinose + 78 D-Galactose + 9 D-Galacturonate + 2 methanol + 4 L-Rhamnose  (periplasm)

7. Pectin degradation, periplasmatic (PECTIN_DEGepp)
   390 Water + proton + pectins => 390 D-Galacturonate + 195 methanol  (periplasm)

8. Rhamnogalacturonan I degradation, extracellular, periplasmatic (RHAMNOGALURASEe_Ipp)
   979 Water + Potato rhamnogalacturonan I, MW assumed ~200000, 62 galur, 20 rmn, 12 gal, 3 arab-L, 1 xyl-D (www.megazyme.com, PMID: 16661590) => 30 L-arabinose + 120 D-Galactose + 620 D-Galacturonate + 200 L-Rhamnose + 10 aldehydo-D-xylose  (periplasm)

9. a-galactosidase (stachyose) (STYSGH), EC 3.2.1.22
   Water + Stachyose <=> D-Galactose + Raffinose  (cytosol)
   Genes: ERR1022396.contigs.RAST.CDS.2988 or ERR1022396.contigs.RAST.CDS.2856 or ERR1022396.contigs.RAST.CDS.2857 or ERR1022396.contigs.RAST.CDS.3226 or ERR1022396.contigs.RAST.CDS.2852
   MetaNetX MNXR35877

10. Raffinose galactohydrolase (RAFGH), EC 3.2.1.22
   Water + Raffinose => D-Galactose + Sucrose  (cytosol)
   Genes: ERR1022396.contigs.RAST.CDS.2857 or ERR1022396.contigs.RAST.CDS.2988 or ERR1022396.contigs.RAST.CDS.2856 or ERR1022396.contigs.RAST.CDS.3226 or ERR1022396.contigs.RAST.CDS.2852
   MetaNetX MNXR32322

11. sucrose hydrolyzing enzyme (SUCR), EC 3.2.1.26
   Water + Sucrose => D-Fructose + D-glucose  (cytosol)
   MetaNetX MNXR93687

12. raffinose hydrolyzing enzyme (RAFH), EC 3.2.1.26
   Water + Raffinose => D-Fructose + Melibiose  (cytosol)
   Genes: ERR1022396.contigs.RAST.CDS.1691
   MetaNetX MNXR84097

13. a-galactosidase (melibiose) (GALS3), EC 3.2.1.22
   Water + Melibiose => D-Galactose + D-glucose  (cytosol)
   Genes: ERR1022396.contigs.RAST.CDS.2852 or ERR1022396.contigs.RAST.CDS.3226 or ERR1022396.contigs.RAST.CDS.2988 or ERR1022396.contigs.RAST.CDS.2856 or ERR1022396.contigs.RAST.CDS.2857
   MetaNetX MNXR93706

Genes: ERR1022396.contigs.RAST.CDS.2852, ERR1022396.contigs.RAST.CDS.3226, ERR1022396.contigs.RAST.CDS.2988, ERR1022396.contigs.RAST.CDS.2856, ERR1022396.contigs.RAST.CDS.2857, ERR1022396.contigs.RAST.CDS.1691